Galactose metabolism in Paenarthrobacter aurescens

Class: Carbohydrate metabolism. Proteins placed by automatic annotation (unreviewed entries).

Member: UDP-glucose--hexose-1-phosphate uridylyltransferase (EC 2.7.7.12). Genes: galT (AAU01_15150, A0A4Y3NA74)
  alpha-D-galactose 1-phosphate + UDP-alpha-D-glucose = alpha-D-glucose 1-phosphate + UDP-alpha-D-galactose [RHEA:13989]
Member: UDP-glucose 4-epimerase (EC 5.1.3.2). Genes: galE-1 (AAU01_05410, A0A4Y3NF67), galE (AAU01_34030, A0A4Y3NNM2)
  UDP-alpha-D-glucose = UDP-alpha-D-galactose [RHEA:22168]
